# Galactose metabolism - Electrophorus electricus (electric eel)
KEGG pathway eee00052
Organism: Electrophorus electricus (electric eel) (Eukaryotes > Animals > Fishes > Gymnotiformes)
The steps and any description are KEGG's general ones. This genome's genes are matched to them by orthology.
Class: Metabolism > Carbohydrate metabolism

[Galactose degradation, Leloir pathway, galactose => alpha-D-glucose-1P (module M00632, complete in this genome)]
1. D-Galactose <=> alpha-D-Galactose (R10619, EC 5.1.3.3). Catalysed by aldose 1-epimerase: galm (113580126).
2. alpha-D-Galactose => alpha-D-Galactose 1-phosphate. ATP + alpha-D-Galactose <=> ADP + alpha-D-Galactose 1-phosphate (R01092, EC 2.7.1.6). Catalysed by galactokinase: galk1 (113577643).
3. alpha-D-Galactose 1-phosphate + UDP-glucose <=> UDP-alpha-D-galactose + D-Glucose 1-phosphate. UDP-glucose + alpha-D-Galactose 1-phosphate <=> D-Glucose 1-phosphate + UDP-alpha-D-galactose (R00955, EC 2.7.7.12). Catalysed by UDPglucose--hexose-1-phosphate uridylyltransferase: 113577614, galt (113590824).
4. UDP-alpha-D-galactose <=> UDP-glucose. UDP-glucose <=> UDP-alpha-D-galactose (R00291, EC 5.1.3.2). Catalysed by UDP-glucose 4-epimerase: gale (113588055).

[Further reactions]
  D-Galactose <=> Galactitol. D-Galactose + NADH + H+ <=> Galactitol + NAD+ (R01093, EC 1.1.1.21). Catalysed by aldehyde reductase: akr1b1.2 (113587784).
  D-Tagatose 6-phosphate <=> D-Tagatose 1,6-bisphosphate. D-Tagatose 6-phosphate + ATP <=> D-Tagatose 1,6-bisphosphate + ADP (R03236, EC 2.7.1.11). Catalysed by 6-phosphofructokinase 1: pfkmb (113575979), pfkla (113577922), pfkpa (113583594), pfkma (113584441), pfklb (113589689), pfkpb (113591526).
  D-Tagatose 6-phosphate <=> D-Tagatose 1,6-bisphosphate. CTP + D-Tagatose 6-phosphate <=> CDP + D-Tagatose 1,6-bisphosphate (R03237, EC 2.7.1.11). Catalysed by 6-phosphofructokinase 1: pfkmb, pfkla, pfkpa, pfkma, pfklb, pfkpb.
  D-Tagatose 6-phosphate <=> D-Tagatose 1,6-bisphosphate. UTP + D-Tagatose 6-phosphate <=> UDP + D-Tagatose 1,6-bisphosphate (R03238, EC 2.7.1.11). Catalysed by 6-phosphofructokinase 1: pfkmb, pfkla, pfkpa, pfkma, pfklb, pfkpb.
  D-Tagatose 6-phosphate <=> D-Tagatose 1,6-bisphosphate. ITP + D-Tagatose 6-phosphate <=> IDP + D-Tagatose 1,6-bisphosphate (R03239, EC 2.7.1.11). Catalysed by 6-phosphofructokinase 1: pfkmb, pfkla, pfkpa, pfkma, pfklb, pfkpb.
  D-Galactose <=> Galactitol. D-Galactose + NADPH + H+ <=> Galactitol + NADP+ (R01095, EC 1.1.1.21). Catalysed by aldehyde reductase: akr1b1.2.
  UDP-alpha-D-galactose => Lactose. UDP-alpha-D-galactose + D-Glucose <=> UDP + Lactose (R00503, EC 2.4.1.22). Catalysed by beta-1,4-galactosyltransferase 1: 113583532, 113583542, b4galt1l (113587936); beta-1,4-galactosyltransferase 2: b4galt2 (113584665).
  Lactose => alpha-D-Glucose + D-Galactose. Lactose + H2O <=> alpha-D-Glucose + D-Galactose (R01678, EC 3.2.1.108, 3.2.1.23). Catalysed by lactase-phlorizin hydrolase: lct (113577223); beta-galactosidase: glb1 (113583860).
  alpha-D-Glucose <=> alpha-D-Glucose 6-phosphate. ATP + alpha-D-Glucose <=> ADP + alpha-D-Glucose 6-phosphate (R01786, EC 2.7.1.1, 2.7.1.2). Catalysed by hexokinase: hk1 (113571533), hkdc1 (113571534), hk2 (113587352); glucokinase: gck (113588677).
  alpha-D-Glucose 6-phosphate <=> alpha-D-Glucose. alpha-D-Glucose 6-phosphate + H2O <=> alpha-D-Glucose + Orthophosphate (R01788, EC 3.1.3.9). Catalysed by glucose-6-phosphatase: g6pc3 (113574294), g6pc1a.2 (113577007), g6pc1a.1 (113577016).
  Sucrose => D-Glucose + D-Fructose. Sucrose + H2O <=> D-Fructose + D-Glucose (R00801, EC 3.2.1.20). Catalysed by maltase-glucoamylase: si (113576976); lysosomal alpha-glucosidase: gaa (113573276), gaa2 (113574921); neutral alpha-glucosidase C: ganc (113587030).
  D-Glucose 1-phosphate <=> UDP-glucose. UTP + D-Glucose 1-phosphate <=> Diphosphate + UDP-glucose (R00289, EC 2.7.7.9). Catalysed by UTP--glucose-1-phosphate uridylyltransferase: ugp2a (113579659), ugp2b (113582179).
  D-Glucose 1-phosphate <=> alpha-D-Glucose 6-phosphate (R00959, EC 5.4.2.2). Catalysed by phosphoglucomutase: 113570153, pgm1 (113590341); phosphoglucomutase / phosphopentomutase: pgm2 (113587667).

[Modules complete in this genome]
  Galactose degradation, Leloir pathway, galactose => alpha-D-glucose-1P (M00632)
  UDP-Gal biosynthesis, Gal => UDP-Gal (M00554)
